EMBL GEMs Aneurinibacillus thermoaerophilus L 420 91: Membrane Lipid Metabolism
Organism: Aneurinibacillus thermoaerophilus L 420 91
50 reactions and 30 genes.
The model file names no subsystems; reactions are grouped by the subsystem or pathway that their identifiers have in BiGG, VMH, KEGG or MetaCyc, so a group may be only a fragment of its pathway.

1. Acyl-CoA dehydrogenase (butanoyl-CoA) (ACOAD1f), EC 1.3.99.3
   Butanoyl-CoA + FAD ⇌ Crotonoyl-CoA + FADH2  (cytosol)
   Genes: K3F53_RS00305

2. 3-hydroxyacyl-CoA dehydratase (3-hydroxybutanoyl-CoA) (ECOAH1), EC 4.2.1.55
   (S)-3-Hydroxybutanoyl-CoA ⇌ Crotonoyl-CoA + H2O  (cytosol)
   Genes: K3F53_RS00295 or K3F53_RS18150 or K3F53_RS10725 or K3F53_RS01565 or WP_091259563.1 or K3F53_RS10730

3. Acyl-CoA dehydrogenase (hexanoyl-CoA) (ACOAD2f), EC 1.3.99.3
   FAD + Hexanoyl-CoA (n-C6:0CoA) ⇌ FADH2 + Trans-Hex-2-enoyl-CoA  (cytosol)
   Genes: K3F53_RS00305

4. 3-hydroxyacyl-CoA dehydratase (3-hydroxyhexanoyl-CoA) (ECOAH2), EC 4.2.1.74
   (S)-3-Hydroxyhexanoyl-CoA ⇌ H2O + Trans-Hex-2-enoyl-CoA  (cytosol)
   Genes: K3F53_RS00295 or K3F53_RS18150 or K3F53_RS15140 or K3F53_RS10725 or K3F53_RS05800 or WP_091259563.1 or K3F53_RS10730

5. Acyl-CoA dehydrogenase (octanoyl-CoA) (ACOAD3f), EC 1.3.99.3
   FAD + Octanoyl-CoA (n-C8:0CoA) ⇌ FADH2 + Trans-Oct-2-enoyl-CoA  (cytosol)
   Genes: K3F53_RS00305

6. 3-hydroxyacyl-CoA dehydratase (3-hydroxyoctanoyl-CoA) (ECOAH3), EC 4.2.1.74
   (S)-3-Hydroxyoctanoyl-CoA ⇌ H2O + Trans-Oct-2-enoyl-CoA  (cytosol)
   Genes: K3F53_RS00295 or K3F53_RS18150 or K3F53_RS15140 or K3F53_RS10725 or K3F53_RS05800 or WP_091259563.1 or K3F53_RS10730

7. Acyl-CoA dehydrogenase (dodecanoyl-CoA) (ACOAD5f), EC 1.3.99.3
   Dodecanoyl-CoA (n-C12:0CoA) + FAD → Trans-Dodec-2-enoyl-CoA + FADH2  (cytosol)
   Genes: K3F53_RS00305

8. 3-hydroxyacyl-CoA dehydratase (3-hydroxydodecanoyl-CoA) (ECOAH5), EC 4.2.1.74
   (S)-3-Hydroxydodecanoyl-CoA ⇌ Trans-Dodec-2-enoyl-CoA + H2O  (cytosol)
   Genes: K3F53_RS00295 or K3F53_RS18150 or K3F53_RS10725 or WP_091259563.1 or K3F53_RS10730

9. Acyl-CoA dehydrogenase (tetradecanoyl-CoA) (ACOAD6f), EC 1.3.99.3
   FAD + Tetradecanoyl-CoA (n-C14:0CoA) ⇌ FADH2 + Trans-Tetradec-2-enoyl-CoA  (cytosol)
   Genes: K3F53_RS00305

10. 3-cis-2-trans-enoyl-CoA isomerase (CTECOAI6), EC 5.3.3.8
   Tetradecenoyl-CoA (n-C14:1CoA) ⇌ Trans-Tetradec-2-enoyl-CoA  (cytosol)
   Genes: K3F53_RS00295 or K3F53_RS18150 or K3F53_RS10725 or K3F53_RS09340 or WP_091259563.1

11. 3-hydroxyacyl-CoA dehydratase (3-hydroxytetradecanoyl-CoA) (ECOAH6), EC 4.2.1.74
   (S)-3-Hydroxytetradecanoyl-CoA ⇌ H2O + Trans-Tetradec-2-enoyl-CoA  (cytosol)
   Genes: K3F53_RS00295 or K3F53_RS18150 or K3F53_RS15140 or K3F53_RS10725 or K3F53_RS05800 or WP_091259563.1 or K3F53_RS10730

12. Acyl-CoA dehydrogenase (octadecanoyl-CoA) (ACOAD8f)
   FAD + Stearoyl-CoA (n-C18:0CoA) ⇌ FADH2 + Trans-Octadec-2-enoyl-CoA  (cytosol)
   Genes: K3F53_RS00305

13. 3-cis-2-trans-enoyl-CoA isomerase (CTECOAI8), EC 5.3.3.8
   Octadecenoyl-CoA (n-C18:1CoA) ⇌ Trans-Octadec-2-enoyl-CoA  (cytosol)
   Genes: K3F53_RS00295 or K3F53_RS18150 or K3F53_RS10725 or K3F53_RS09340 or WP_091259563.1

14. 3-hydroxyacyl-CoA dehydratase (3-hydroxyoctadecanoyl-CoA) (ECOAH8), EC 4.2.1.134
   (S)-3-Hydroxyoctadecanoyl-CoA ⇌ H2O + Trans-Octadec-2-enoyl-CoA  (cytosol)
   Genes: K3F53_RS00295 or K3F53_RS18150 or K3F53_RS10725 or WP_091259563.1

15. 3-cis-2-trans-enoyl-CoA isomerase (CTECOAI7), EC 5.3.3.8
   Hexadecenoyl-CoA (n-C16:1CoA) ⇌ Trans-Hexadec-2-enoyl-CoA  (cytosol)
   Genes: K3F53_RS00295 or K3F53_RS18150 or K3F53_RS10725 or K3F53_RS09340 or WP_091259563.1

16. Acyl-CoA dehydrogenase (hexadecanoyl-CoA) (ACOAD7f), EC 1.3.99.3
   FAD + Palmitoyl-CoA (n-C16:0CoA) ⇌ FADH2 + Trans-Hexadec-2-enoyl-CoA  (cytosol)
   Genes: K3F53_RS00305

17. 3-hydroxyacyl-CoA dehydratase (3-hydroxyhexadecanoyl-CoA) (ECOAH7), EC 4.2.1.74
   (S)-3-Hydroxyhexadecanoyl-CoA ⇌ H2O + Trans-Hexadec-2-enoyl-CoA  (cytosol)
   Genes: K3F53_RS00295 or K3F53_RS18150 or K3F53_RS15140 or K3F53_RS10725 or K3F53_RS05800 or WP_091259563.1 or K3F53_RS10730

18. Acetyl-CoA C-acetyltransferase (ACACT1r), EC 2.3.1.9
   2 Acetyl-CoA ⇌ Acetoacetyl-CoA + CoA  (cytosol)
   Genes: K3F53_RS17735 or K3F53_RS17540 or pcaF or WP_057898791.1

19. 3-hydroxyacyl-CoA dehydrogenase (acetoacetyl-CoA) (HACD1), EC 1.1.1.35
   Acetoacetyl-CoA + H+ + NADH ⇌ (S)-3-Hydroxybutanoyl-CoA + NAD+  (cytosol)
   Genes: K3F53_RS00300

20. 3-hydroxyacyl-CoA dehydrogenase (acetoacetyl-CoA) (HACD1i), EC 1.1.1.35
   (S)-3-Hydroxybutanoyl-CoA + NAD+ → Acetoacetyl-CoA + H+ + NADH  (cytosol)
   Genes: K3F53_RS09340

21. Acetyl-CoA C-acyltransferase (butanoyl-CoA) (r) (ACACT2r), EC 2.3.1.9
   Acetyl-CoA + Butanoyl-CoA ⇌ 3-Oxohexanoyl-CoA + CoA  (cytosol)
   Genes: K3F53_RS17540 or K3F53_RS08070

22. 3-hydroxyacyl-CoA dehydrogenase (3-oxohexanoyl-CoA) (HACD2), EC 1.1.1.35
   3-Oxohexanoyl-CoA + H+ + NADH ⇌ (S)-3-Hydroxyhexanoyl-CoA + NAD+  (cytosol)
   Genes: K3F53_RS00300 or K3F53_RS08065

23. 3-hydroxyacyl-CoA dehydrogenase (3-oxohexanoyl-CoA) (HACD2i), EC 1.1.1.35
   (S)-3-Hydroxyhexanoyl-CoA + NAD+ → 3-Oxohexanoyl-CoA + H+ + NADH  (cytosol)
   Genes: K3F53_RS09340

24. Acetyl-CoA C-acyltransferase (hexanoyl-CoA) (r) (ACACT3r), EC 2.3.1.9
   Acetyl-CoA + Hexanoyl-CoA (n-C6:0CoA) ⇌ 3-Oxooctanoyl-CoA + CoA  (cytosol)
   Genes: K3F53_RS17540 or K3F53_RS08070

25. 3-hydroxyacyl-CoA dehydrogenase (3-oxooctanoyl-CoA) (HACD3), EC 1.1.1.35
   3-Oxooctanoyl-CoA + H+ + NADH ⇌ (S)-3-Hydroxyoctanoyl-CoA + NAD+  (cytosol)
   Genes: K3F53_RS00300 or K3F53_RS08065

26. 3-hydroxyacyl-CoA dehydrogenase (3-oxooctanoyl-CoA) (HACD3i), EC 1.1.1.35
   (S)-3-Hydroxyoctanoyl-CoA + NAD+ → 3-Oxooctanoyl-CoA + H+ + NADH  (cytosol)
   Genes: K3F53_RS09340

27. Acetyl-CoA C-acyltransferase (octanoyl-CoA) (r) (ACACT4r), EC 2.3.1.9
   Acetyl-CoA + Octanoyl-CoA (n-C8:0CoA) ⇌ 3-Oxodecanoyl-CoA + CoA  (cytosol)
   Genes: K3F53_RS17540 or K3F53_RS08070

28. 3-hydroxyacyl-CoA dehydrogenase (3-oxodecanoyl-CoA) (HACD4), EC 1.1.1.35
   3-Oxodecanoyl-CoA + H+ + NADH ⇌ (S)-3-Hydroxydecanoyl-CoA + NAD+  (cytosol)
   Genes: K3F53_RS00300 or K3F53_RS08065

29. 3-hydroxyacyl-CoA dehydratase (3-hydroxydecanoyl-CoA) (ECOAH4), EC 4.2.1.74
   (S)-3-Hydroxydecanoyl-CoA ⇌ Trans-Dec-2-enoyl-CoA + H2O  (cytosol)
   Genes: K3F53_RS00295 or K3F53_RS18150 or K3F53_RS15140 or K3F53_RS10725 or K3F53_RS05800 or WP_091259563.1 or K3F53_RS10730

30. Acyl-CoA dehydrogenase (decanoyl-CoA) (ACOAD4f), EC 1.3.99.3
   Decanoyl-CoA (n-C10:0CoA) + FAD ⇌ Trans-Dec-2-enoyl-CoA + FADH2  (cytosol)
   Genes: K3F53_RS00305

31. 3-hydroxyacyl-CoA dehydrogenase (3-oxodecanoyl-CoA) (HACD4i), EC 1.1.1.35
   (S)-3-Hydroxydecanoyl-CoA + NAD+ → 3-Oxodecanoyl-CoA + H+ + NADH  (cytosol)
   Genes: K3F53_RS09340

32. Acetyl-CoA C-acyltransferase (decanoyl-CoA) (r) (ACACT5r), EC 2.3.1.9
   3-Oxododecanoyl-CoA + CoA → Acetyl-CoA + Decanoyl-CoA (n-C10:0CoA)  (cytosol)
   Genes: K3F53_RS17540

33. Acetyl-CoA C-acyltransferase (dodecanoyl-CoA) (r) (ACACT6r), EC 2.3.1.9
   Acetyl-CoA + Dodecanoyl-CoA (n-C12:0CoA) ⇌ 3-Oxotetradecanoyl-CoA + CoA  (cytosol)
   Genes: K3F53_RS17540

34. 3-hydroxyacyl-CoA dehydrogenase (3-oxotetradecanoyl-CoA) (HACD6), EC 1.1.1.35
   3-Oxotetradecanoyl-CoA + H+ + NADH ⇌ (S)-3-Hydroxytetradecanoyl-CoA + NAD+  (cytosol)
   Genes: K3F53_RS00300 or K3F53_RS08065

35. 3-hydroxyacyl-CoA dehydrogenase (3-oxotetradecanoyl-CoA) (HACD6i), EC 1.1.1.35
   (S)-3-Hydroxytetradecanoyl-CoA + NAD+ → 3-Oxotetradecanoyl-CoA + H+ + NADH  (cytosol)
   Genes: K3F53_RS09340

36. Acetyl-CoA C-acyltransferase (tetradecanoyl-CoA) (r) (ACACT7r), EC 2.3.1.9
   Acetyl-CoA + Tetradecanoyl-CoA (n-C14:0CoA) ⇌ 3-Oxohexadecanoyl-CoA + CoA  (cytosol)
   Genes: K3F53_RS17540 or K3F53_RS08070

37. 3-hydroxyacyl-CoA dehydrogenase (3-oxohexadecanoyl-CoA) (HACD7), EC 1.1.1.35
   3-Oxohexadecanoyl-CoA + H+ + NADH ⇌ (S)-3-Hydroxyhexadecanoyl-CoA + NAD+  (cytosol)
   Genes: K3F53_RS00300 or K3F53_RS08065

38. 3-hydroxyacyl-CoA dehydrogenase (3-oxohexadecanoyl-CoA) (HACD7i), EC 1.1.1.35
   (S)-3-Hydroxyhexadecanoyl-CoA + NAD+ → 3-Oxohexadecanoyl-CoA + H+ + NADH  (cytosol)
   Genes: K3F53_RS09340

39. Acetyl-CoA acyltransferase (hexadecanoyl-CoA), (r) (ACACT8r)
   3-Oxooctadecanoyl-CoA + CoA ⇌ Acetyl-CoA + Palmitoyl-CoA (n-C16:0CoA)  (cytosol)
   Genes: K3F53_RS17540

40. Acetyl-CoA carboxylase (ACCOAC), EC 6.4.1.2
   Acetyl-CoA + ATP + Bicarbonate → ADP + H+ + Malonyl-CoA + Phosphate  (cytosol)
   Genes: K3F53_RS09510 or (K3F53_RS10295 and K3F53_RS04120 and accD and K3F53_RS12230) or (accB and accC and K3F53_RS06730 and K3F53_RS04120 and accD)

41. Malonyl-CoA-ACP transacylase (MCOATA), EC 2.3.1.86
   Acyl carrier protein + Malonyl-CoA ⇌ CoA + Malonyl-[acyl-carrier protein]  (cytosol)

42. Beta-ketoacyl-ACP synthase (KAS14), EC 2.3.1.86
   Acetyl-ACP + H+ + Malonyl-[acyl-carrier protein] → Acyl carrier protein + Acetoacetyl-ACP + CO2  (cytosol)
   Genes: WP_057897971.1 or fabF or K3F53_RS10795 or WP_091259663.1

43. Acetyl-CoA ACP transacylase (ACOATA), EC 2.3.1.86
   Acyl carrier protein + Acetyl-CoA ⇌ Acetyl-ACP + CoA  (cytosol)
   Genes: WP_057897971.1 or fabF or K3F53_RS10795 or WP_091259663.1

44. Beta-ketoacyl-ACP synthase (2) (KAS15), EC 2.3.1.180
   Acetyl-CoA + H+ + Malonyl-[acyl-carrier protein] → Acetoacetyl-ACP + CO2 + CoA  (cytosol)
   Genes: WP_057897971.1 or fabF or WP_091259663.1

45. 3-hydroxy-myristoyl-ACP synthesis (KAS16)
   Dodecanoyl-ACP (n-C12:0ACP) + 2 H+ + Malonyl-[acyl-carrier protein] + NADPH → (R)-3-Hydroxytetradecanoyl-[acyl-carrier protein] + Acyl carrier protein + CO2 + NADP+  (cytosol)
   Genes: WP_057897971.1 and phbB

46. Malonyl-ACP decarboxylase (MACPD), EC 4.1.1.87
   H+ + Malonyl-[acyl-carrier protein] → Acetyl-ACP + CO2  (cytosol)
   Genes: WP_057897971.1 or fabF or WP_091259663.1

47. 3-hydroxyacyl-CoA dehydrogenase (3-oxododecanoyl-CoA) (HACD5), EC 1.1.1.35
   3-Oxododecanoyl-CoA + H+ + NADH ⇌ (S)-3-Hydroxydodecanoyl-CoA + NAD+  (cytosol)
   Genes: K3F53_RS00300 or K3F53_RS08065

48. 3-hydroxyacyl-CoA dehydrogenase (3-oxododecanoyl-CoA) (HACD5i), EC 1.1.1.35
   (S)-3-Hydroxydodecanoyl-CoA + NAD+ → 3-Oxododecanoyl-CoA + H+ + NADH  (cytosol)
   Genes: K3F53_RS09340

49. 3-hydroxyacyl-CoA dehydrogenase (3-oxooctadecanoyl-CoA), peroxisomal (HACD8), EC 1.1.1.35
   3-Oxooctadecanoyl-CoA + H+ + NADH ⇌ (S)-3-Hydroxyoctadecanoyl-CoA + NAD+  (cytosol)
   Genes: K3F53_RS00300

50. 3-hydroxyacyl-CoA dehydrogenase (3-oxooctadecanoyl-CoA) (HACD8i), EC 1.1.1.35
   (S)-3-Hydroxyoctadecanoyl-CoA + NAD+ → 3-Oxooctadecanoyl-CoA + H+ + NADH  (cytosol)
   Genes: K3F53_RS09340